NAD salvage pathway V (PNC V cycle)

Organism: Ananas comosus
Source: PineappleCyc enzyme list, placed on PMN pathways by enzyme name (computationally predicted pathway/genome database)

Identifier: PWY3O-4107
Synonyms: Preiss-Handler pathway
Pathway class: NAD Biosynthesis
Linked pathways: β-nicotinate D-ribonucleotide -> NAD de novo biosynthesis II (from tryptophan) -> nicotinate riboside salvage pathway I; nicotinamide -> nicotinamide riboside salvage pathway II; NAD+ -> NAD salvage pathway IV (from nicotinamide riboside)
Evidence in the reference record: computational
References: PMID 11884393

Summary (from the reference record of this pathway):
Nicotinamide adenine dinucleotide (NAD) is an essential cofactor for cellular redox reactions and energy metabolism. NAD also has been shown to be an important substrate in a variety of biological processes, including transcriptional regulation, DNA repair, calcium-dependent signaling pathways, calorie-restriction-mediated life-span extension and age-associated diseases [PMID 12736687, 12648681]. NAD appears to affect these processes by regulating the Sir2p family of NAD-dependent deacetylases (Sirtuins) [PMID 12648681]. 

There are a number of pathways for NAD biosynthesis. In yeast and most other organisms, the two major pathways are de novo synthesis of NAD (the de novo pathway) and regeneration of NAD from its nicotinamide degradation products (the NAD salvage pathway) [PMID 12972620, 12648681]. NAD is synthesized de novo from tryptophan via kynurenine [PMID 12972620]. In this pathway tryptophan is converted to nicotinic acid mononucleotide (NAMN) in 6 enzymatic steps (catalyzed by Bna1-2p, and Bna4-7p) and one non-enzymatic step [PMID 12972620]. At NAMN the de novo pathway converges with the NAD salvage pathway and the last two steps to NAD are shared [PMID 12972620, 12648681]. In the yeast NAD salvage pathway, the vitamin precursors nicotinamide and nicotinic acid are converted to NAMN, the point of convergence with the de novo pathway [PMID 12648681]. The steps from nicotinic acid to NAD were elucidated by Preiss and Handler and are sometimes referred to as the Preiss-Handler pathway [PMID 13416279, 13563526]. Yeast can also import extracellular nicotinic acid into the cell by the permease Tna1p and then convert it into NAD via the Preiss-Handler pathway [PMID 12648681].

There are four additional pathways for synthesizing NAD in yeast: two salvage pathways from the vitamin precursor nicotinamide riboside (NR) and two salvage pathways from nicotinic acid riboside (NaR) [PMID 15137942, 17482543, 17914902]. Three of these salvage pathways converge first with the NAD salvage pathway and then with the de novo pathway, while the fourth, the NR salvage pathway I, is independent of both of these pathways. In the NR salvage pathway I, NR is phosphorylated to nicotinamide mononucleotide by the kinase Nrk1p, and then adenylated to NAD by Nma1p or Nma2p [PMID 15137942]. Bacteria such as Haemophilus influenza that lack the enzymes of the de novo and Preiss-Handler pathway can synthesize NAD from NR and nicotinamide mononucleotide as well [PMID 15137942]. Humans also appear to have this NR salvage pathway [PMID 15137942]. Yeast have a second NR salvage pathway (NR salvage pathway II) that is independent of Nrk1p; in NR salvage pathway II NR is split into a ribosyl product and nicotinamide, which is subsequently converted to NAD via enzymes of the NAD salvage pathway and de novo pathway [PMID 17482543]. The initial steps in the two NaR salvage pathways are similar to those of the NR salvage pathways and are catalyzed by the same enzymes; Nrk1p catalyzes the first step in the NR and NaR salvage pathways I and Urh1p and Pnp1p catalyze the first steps of the NR and NaR salvage pathways II [PMID 17914902].

Reaction steps:
1. nicotinamide + H2O => ammonium + nicotinate (EC 3.5.1.19; NICOTINAMID-RXN)
   enzyme: nicotinamidase, encoded by Aco008056, Aco011407, Aco007689, Aco025078, Aco004426, Aco002801
   follows step 5
2. nicotinate + 5-phospho-α-D-ribose 1-diphosphate + ATP + H2O => β-nicotinate D-ribonucleotide + diphosphate + ADP + phosphate (EC 6.3.4.21; NICOTINATEPRIBOSYLTRANS-RXN)
   enzyme: nicotinate phosphoribosyltransferase, encoded by Aco007871, Aco018221, Aco014549
3. β-nicotinate D-ribonucleotide + ATP + H+ => nicotinate adenine dinucleotide + diphosphate (EC 2.7.7.18; NICONUCADENYLYLTRAN-RXN)
   enzyme: nicotinate-mononucleotide adenylyltransferase, encoded by Aco010149
4. ATP + nicotinate adenine dinucleotide + L-glutamine + H2O => H+ + L-glutamate + AMP + diphosphate + NAD+ (EC 6.3.5.1; NAD-SYNTH-GLN-RXN)
   enzyme: NAD+ synthetase, glutamine dependent, encoded by Aco003438
5. a [histone]-N6-acetyl-L-lysine + NAD+ + H2O => a [histone]-L-lysine + 2''-O-acetyl-ADP-ribose + nicotinamide (EC 2.3.1.286; RXN-15025)
   no enzyme is linked to this step in the database

Genes (11): Aco008056, Aco011407, Aco007689, Aco025078, Aco004426, Aco002801, Aco007871, Aco018221, Aco014549, Aco010149, Aco003438
